Nitrate reduction (assimilation) in Streptomyces echinatus

Class: Nitrogen metabolism. Proteins placed by automatic annotation (unreviewed entries).

Member: assimilatory sulfite reductase (ferredoxin) (EC 1.8.7.1). Genes: FHS34_000562 (A0A7W9UND1)
  hydrogen sulfide + 6 oxidized [2Fe-2S]-[ferredoxin] + 3 H2O = sulfite + 6 reduced [2Fe-2S]-[ferredoxin] + 7 H(+) [RHEA:23132]
